L-phenylalanine degradation in Gramella jeungdoensis

Class: Amino-acid degradation. Proteins placed by automatic annotation (unreviewed entries).

Other members. Genes: fahA (E2488_08380, A0A4Y8AVK2)
